# very long-chain acyl-CoA dehydrogenase deficiency pathway

Organism: Rattus rattus
Source: Rat Genome Database Pathway Ontology annotations
Evidence codes: ISO sequence orthology

VLCAD deficiency is due to alterations in fatty acid beta oxidation pathway. It is an inherited metabolic disease due to mutations in the ACADVL gene. It appears in infancy or early childhood and is manifested  as lack of energy and muscle weakness.

Genes annotated directly: ISO from SMPDB (14):
- Acaa2 (acetyl-CoA acyltransferase 2)
- Acadl (acyl-CoA dehydrogenase long chain)
- Acadm (acyl-CoA dehydrogenase medium chain)
- Acads (acyl-CoA dehydrogenase short chain)
- Acadsb (acyl-CoA dehydrogenase short/branched chain)
- Acadvl (acyl-CoA dehydrogenase very long chain)
- Acat1 (acetyl-CoA acetyltransferase 1)
- Acsl1 (acyl-CoA synthetase long chain family member 1)
- Cpt1a (carnitine palmitoyltransferase 1A)
- Cpt2 (carnitine palmitoyltransferase 2)
- Echs1 (enoyl-CoA hydratase, short chain 1)
- Gcdh (glutaryl-CoA dehydrogenase)
- Hadha (hydroxyacyl-CoA dehydrogenase trifunctional multienzyme complex subunit alpha)
- Hadhb (hydroxyacyl-CoA dehydrogenase trifunctional multienzyme complex subunit beta)

Identifier: PW:0001594
Synonyms: VLCAD deficiency pathway
Parent terms: is a musculoskeletal disease pathway; is a inborn error of lipid metabolism pathway
